Organism: Acinetobacter puyangensis. Proteins placed by automatic annotation (unreviewed entries).

Sub-pathway: L-glutamate from L-proline
Step 2 of 2: L-glutamate gamma-semialdehyde dehydrogenase (EC 1.2.1.88); proline dehydrogenase (EC 1.5.5.2). Genes: SAMN05421731_1132 (A0A240ECS5)
  L-glutamate 5-semialdehyde + NAD(+) + H2O = L-glutamate + NADH + 2 H(+) [RHEA:30235]
  L-proline + a quinone = (S)-1-pyrroline-5-carboxylate + a quinol + H(+) [RHEA:23784]

Pathway: L-proline degradation into L-glutamate (amino-acid degradation) in Acinetobacter puyangensis.
